Organism: Rattus norvegicus (translated from human by orthology)

Regulation collected from pathway and interaction resources:
- Phosphorylation at Ser243 by Prkca [SIGNOR; PMID 15979581]
- Phosphorylation at Thr252 by Prkca [SIGNOR; PMID 15979581]
- Phosphorylation at Tyr415 by Jak3 [SIGNOR; PMID 20176813]
- Phosphorylation at Thr566 by Prkcd [SIGNOR; PMID 20733000]

Target: Pld2
Identifier: P70498
Protein name: Phospholipase D2